IMP biosynthesis via salvage pathway in Enterocloster clostridioformis

Class: Purine metabolism. Proteins placed by automatic annotation (unreviewed entries).

Sub-pathway: IMP from hypoxanthine
Step 1 of 1: hypoxanthine phosphoribosyltransferase (EC 2.4.2.8). Genes: hpt (NCTC11224_00598, A0A174DML4)
  GMP + diphosphate = guanine + 5-phospho-alpha-D-ribose 1-diphosphate [RHEA:25424]
  IMP + diphosphate = hypoxanthine + 5-phospho-alpha-D-ribose 1-diphosphate [RHEA:17973]
